CTP biosynthesis via de novo pathway in Schleiferia thermophila

Class: Pyrimidine metabolism. Proteins placed by automatic annotation (unreviewed entries).

Sub-pathway: UDP from UMP (UMPK route)
Step 1 of 1: UMP kinase (EC 2.7.4.22). Genes: pyrH (DES35_103203, A0A369A4I4)
  UMP + ATP = UDP + ADP [RHEA:24400]

Sub-pathway: CTP from UDP
Step 2 of 2: CTP synthase (glutamine hydrolyzing) (EC 6.3.4.2). Genes: pyrG (DES35_101922, A0A369ADX7)
  UTP + L-glutamine + ATP + H2O = CTP + L-glutamate + ADP + phosphate + 2 H(+) [RHEA:26426]
  UTP + NH4(+) + ATP = CTP + ADP + phosphate + 2 H(+) [RHEA:16597]
  L-glutamine + H2O = L-glutamate + NH4(+) [RHEA:15889]
